Pathway: Biosynthesis of vancomycin group antibiotics - Svornostia abyssi
KEGG pathway pbaj01055
Organism: Svornostia abyssi (Prokaryotes > Bacteria > Actinomycetota > Svornostia)
The steps and any description are KEGG's general ones. This genome's genes are matched to them by orthology.
Class: Metabolism > Metabolism of terpenoids and polyketides

## Reactions
dTDP-glucose => dTDP-4-oxo-6-deoxy-D-glucose. dTDP-glucose <=> dTDP-4-oxo-6-deoxy-D-glucose + H2O (R06513, EC 4.2.1.46). Catalysed by dTDP-glucose 4,6-dehydratase: LRS13_01070, rfbB (LRS13_01890).
(S)-4-Hydroxymandelate => 4-Hydroxyphenylglyoxylate. (S)-4-Hydroxymandelate + Oxygen <=> 4-Hydroxyphenylglyoxylate + Hydrogen peroxide (R06633, EC 1.1.3.46). Catalysed by 4-hydroxymandelate oxidase: LRS13_09820, LRS13_17015.
